EMBL GEMs Thioploca ingrica: Glycerophospholipid metabolism
Organism: Thioploca ingrica
115 reactions and 14 genes.
The model file names no subsystems; reactions are grouped by the subsystem or pathway that their identifiers have in BiGG, VMH, KEGG or MetaCyc, so a group may be only a fragment of its pathway.

- Dodecanoyl-ACP (n-C12:0ACP) + H+ + Phosphate -> Acyl carrier protein + Dodecanoly-phosphate (n-C12:0) in the cytosol. Acyl-(acyl carrier protein):phosphate acyltransferase (C12:0), encoded by WP_045477606.1 and WP_083942653.1.
- Dodecanoly-phosphate (n-C12:0) + Glycerol 3-phosphate -> 1-dodecanoyl-sn-glycerol 3-phosphate + H+ + Phosphate in the cytosol. Acyl-phosphate:glycerol-3-phosphate acyltransferase (C12:0), encoded by WP_045478326.1.
- 1-dodecanoyl-sn-glycerol 3-phosphate + Dodecanoyl-ACP (n-C12:0ACP) -> Acyl carrier protein + 1,2-didodecanoyl-sn-glycerol 3-phosphate in the cytosol. 1-tetradecanoyl-sn-glycerol 3-phosphate O-acyltransferase (n-C12:0) (EC 2.3.1.51), encoded by WP_045479158.1.
- CTP + H+ + 1,2-didodecanoyl-sn-glycerol 3-phosphate -> CDP-1,2-didodecanoylglycerol + Diphosphate in the cytosol. CDP-diacylglycerol synthetase (n-C12:0) (EC 2.7.7.41), encoded by WP_045471372.1 or WP_045474684.1.
- CDP-1,2-didodecanoylglycerol + Glycerol 3-phosphate -> CMP + H+ + Phosphatidylglycerophosphate (didodecanoyl, n-C12:0) in the cytosol. Phosphatidylglycerol synthase (n-C12:0) (EC 2.7.8.5), encoded by WP_045472585.1.
- CDP-1,2-didodecanoylglycerol + L-Serine -> CMP + H+ + Phosphatidylserine (didodecanoyl, n-C12:0) in the cytosol. Phosphatidylserine syntase (n-C12:0) (EC 2.7.8.8), encoded by WP_045475698.1.
- H+ + Phosphatidylserine (didodecanoyl, n-C12:0) -> CO2 + Phosphatidylethanolamine (didodecanoyl, n-C12:0) in the cytosol. Phosphatidylserine decarboxylase (n-C12:0) (EC 4.1.1.65), encoded by WP_045473436.1.
- Dodecanoly-phosphate (n-C12:0) + H2O -> Dodecanoate (n-C12:0) + 2 H+ + Phosphate in the cytosol. Acylphosphatase (C12:0), encoded by WP_045471763.1.
- 2-Acyl-sn-glycero-3-phosphoethanolamine (n-C12:0) + ATP + Dodecanoate (n-C12:0) -> AMP + Phosphatidylethanolamine (didodecanoyl, n-C12:0) + Diphosphate in the cytosol. 2-acyl-glycerophospho-ethanolamine acyltransferase (n-C12:0), encoded by WP_045475340.1 or WP_045476311.1.
- 2-Acyl-sn-glycero-3-phosphoglycerol (n-C12:0) + ATP + Dodecanoate (n-C12:0) -> AMP + Phosphatidylglycerol (didodecanoyl, n-C12:0) + Diphosphate in the cytosol. 2-acyl-glycerophospho-glycerol acyltransferase (n-C12:0), encoded by WP_045475340.1 or WP_045476311.1.
- H+ + Myristoyl-ACP (n-C14:0ACP) + Phosphate -> Acyl carrier protein + Tetradecanoyl-phosphate (n-C14:0) in the cytosol. Acyl-(acyl carrier protein):phosphate acyltransferase (C14:0), encoded by WP_045477606.1 and WP_083942653.1.
- Glycerol 3-phosphate + Tetradecanoyl-phosphate (n-C14:0) -> 1-tetradecanoyl-sn-glycerol 3-phosphate + H+ + Phosphate in the cytosol. Acyl-phosphate:glycerol-3-phosphate acyltransferase (C14:0), encoded by WP_045478326.1.
- 1-tetradecanoyl-sn-glycerol 3-phosphate + Myristoyl-ACP (n-C14:0ACP) -> Acyl carrier protein + 1,2-ditetradecanoyl-sn-glycerol 3-phosphate in the cytosol. 1-tetradecanoyl-sn-glycerol 3-phosphate O-acyltransferase (n-C14:0) (EC 2.3.1.51), encoded by WP_045479158.1.
- CTP + H+ + 1,2-ditetradecanoyl-sn-glycerol 3-phosphate -> CDP-1,2-ditetradecanoylglycerol + Diphosphate in the cytosol. CDP-diacylglycerol synthetase (n-C14:0) (EC 2.7.7.41), encoded by WP_045471372.1 or WP_045474684.1.
- CDP-1,2-ditetradecanoylglycerol + Glycerol 3-phosphate -> CMP + H+ + Phosphatidylglycerophosphate (ditetradecanoyl, n-C14:0) in the cytosol. Phosphatidylglycerol synthase (n-C14:0), encoded by WP_045472585.1.
- H2O + Tetradecanoyl-phosphate (n-C14:0) -> 2 H+ + Phosphate + Tetradecanoate (n-C14:0) in the cytosol. Acylphosphatase (C14:0), encoded by WP_045471763.1.
- 2-Acyl-sn-glycero-3-phosphoethanolamine (n-C14:0) + ATP + Tetradecanoate (n-C14:0) -> AMP + Phosphatidylethanolamine (ditetradecanoyl, n-C14:0) + Diphosphate in the cytosol. 2-acyl-glycerophospho-ethanolamine acyltransferase (n-C14:0), encoded by WP_045475340.1 or WP_045476311.1.
- 2-Acyl-sn-glycero-3-phosphoglycerol (n-C14:0) + ATP + Tetradecanoate (n-C14:0) -> AMP + Phosphatidylglycerol (ditetradecanoyl, n-C14:0) + Diphosphate in the cytosol. 2-acyl-glycerophospho-glycerol acyltransferase (n-C14:0), encoded by WP_045475340.1 or WP_045476311.1.
- H+ + Phosphate + Cis-tetradec-7-enoyl-[acyl-carrier protein] (n-C14:1) -> Acyl carrier protein + Tetradecanoyl-phosphate (n-C14:1) in the cytosol. Acyl-(acyl carrier protein):phosphate acyltransferase (C14:1), encoded by WP_045477606.1 and WP_083942653.1.
- Glycerol 3-phosphate + Tetradecanoyl-phosphate (n-C14:1) -> 1-tetradec-7-enoyl-sn-glycerol 3-phosphate + H+ + Phosphate in the cytosol. Acyl-phosphate:glycerol-3-phosphate acyltransferase (C14:1), encoded by WP_045478326.1.
- 1-tetradec-7-enoyl-sn-glycerol 3-phosphate + Cis-tetradec-7-enoyl-[acyl-carrier protein] (n-C14:1) -> Acyl carrier protein + 1,2-ditetradec-7-enoyl-sn-glycerol 3-phosphate in the cytosol. 1-tetradec-7-enoyl-sn-glycerol 3-phosphate O-acyltransferase (n-C14:1) (EC 2.3.1.51), encoded by WP_045479158.1.
- CTP + H+ + 1,2-ditetradec-7-enoyl-sn-glycerol 3-phosphate -> CDP-1,2-ditetradec-7-enoylglycerol + Diphosphate in the cytosol. CDP-diacylglycerol synthetase (n-C14:1) (EC 2.7.7.41), encoded by WP_045471372.1 or WP_045474684.1.
- CDP-1,2-ditetradec-7-enoylglycerol + Glycerol 3-phosphate -> CMP + H+ + Phosphatidylglycerophosphate (ditetradec-7-enoyl, n-C14:1) in the cytosol. Phosphatidylglycerol synthase (n-C14:1), encoded by WP_045472585.1.
- H2O + Tetradecanoyl-phosphate (n-C14:1) -> 2 H+ + Phosphate + Tetradecenoate (n-C14:1) in the cytosol. Acylphosphatase (C14:1), encoded by WP_045471763.1.
- 2-Acyl-sn-glycero-3-phosphoethanolamine (n-C14:1) + ATP + Tetradecenoate (n-C14:1) -> AMP + Phosphatidylethanolamine (ditetradec-7-enoyl, n-C14:1) + Diphosphate in the cytosol. 2-acyl-glycerophospho-ethanolamine acyltransferase (n-C14:1), encoded by WP_045475340.1 or WP_045476311.1.
- 2-Acyl-sn-glycero-3-phosphoglycerol (n-C14:1) + ATP + Tetradecenoate (n-C14:1) -> AMP + Phosphatidylglycerol (ditetradec-7-enoyl, n-C14:1) + Diphosphate in the cytosol. 2-acyl-glycerophospho-glycerol acyltransferase (n-C14:1), encoded by WP_045475340.1 or WP_045476311.1.
- H+ + Palmitoyl-ACP (n-C16:0ACP) + Phosphate -> Acyl carrier protein + Hexadecanoyl-phosphate (n-C16:0) in the cytosol. Acyl-(acyl carrier protein):phosphate acyltransferase (C16:0), encoded by WP_045477606.1 and WP_083942653.1.
- Glycerol 3-phosphate + Hexadecanoyl-phosphate (n-C16:0) -> 1-hexadecanoyl-sn-glycerol 3-phosphate + H+ + Phosphate in the cytosol. Acyl-phosphate:glycerol-3-phosphate acyltransferase (C16:0), encoded by WP_045478326.1.
- 1-hexadecanoyl-sn-glycerol 3-phosphate + Palmitoyl-ACP (n-C16:0ACP) -> Acyl carrier protein + 1,2-dihexadecanoyl-sn-glycerol 3-phosphate in the cytosol. 1-hexadecanoyl-sn-glycerol 3-phosphate O-acyltransferase (n-C16:0) (EC 2.3.1.51), encoded by WP_045478423.1 or WP_045479158.1.
- CTP + H+ + 1,2-dihexadecanoyl-sn-glycerol 3-phosphate -> CDP-1,2-dihexadecanoylglycerol + Diphosphate in the cytosol. CDP-diacylglycerol synthetase (n-C16:0) (EC 2.7.7.41), encoded by WP_045471372.1 or WP_045474684.1.
- CDP-1,2-dihexadecanoylglycerol + Glycerol 3-phosphate -> CMP + H+ + Phosphatidylglycerophosphate (dihexadecanoyl, n-C16:0) in the cytosol. Phosphatidylglycerol synthase (n-C16:0) (EC 2.7.8.5), encoded by WP_045472585.1.
- CDP-1,2-dihexadecanoylglycerol + L-Serine -> CMP + H+ + Phosphatidylserine (dihexadecanoyl, n-C16:0) in the cytosol. Phosphatidylserine syntase (n-C16:0) (EC 2.7.8.8), encoded by WP_045475698.1.
- H+ + Phosphatidylserine (dihexadecanoyl, n-C16:0) -> CO2 + Phosphatidylethanolamine (dihexadecanoyl, n-C16:0) in the cytosol. Phosphatidylserine decarboxylase (n-C16:0) (EC 4.1.1.65), encoded by WP_045473436.1.
- H2O + Hexadecanoyl-phosphate (n-C16:0) -> 2 H+ + Hexadecanoate (n-C16:0) + Phosphate in the cytosol. Acylphosphatase (C16:0), encoded by WP_045471763.1.
- 2-Acyl-sn-glycero-3-phosphoethanolamine (n-C16:0) + ATP + Hexadecanoate (n-C16:0) -> AMP + Phosphatidylethanolamine (dihexadecanoyl, n-C16:0) + Diphosphate in the cytosol. 2-acyl-glycerophospho-ethanolamine acyltransferase (n-C16:0) (EC 2.3.1.40), encoded by WP_045475340.1 or WP_045476311.1.
- 2-Acyl-sn-glycero-3-phosphoglycerol (n-C16:0) + ATP + Hexadecanoate (n-C16:0) -> AMP + Phosphatidylglycerol (dihexadecanoyl, n-C16:0) + Diphosphate in the cytosol. 2-acyl-glycerophospho-glycerol acyltransferase (n-C16:0), encoded by WP_045475340.1 or WP_045476311.1.
- H+ + Cis-hexadec-9-enoyl-[acyl-carrier protein] (n-C16:1) + Phosphate -> Acyl carrier protein + Hexadecanoyl-phosphate (n-C16:1) in the cytosol. Acyl-(acyl carrier protein):phosphate acyltransferase (C16:1), encoded by WP_045477606.1 and WP_083942653.1.
- Glycerol 3-phosphate + Hexadecanoyl-phosphate (n-C16:1) -> 1-hexadec-9-enoyl-sn-glycerol 3-phosphate + H+ + Phosphate in the cytosol. Acyl-phosphate:glycerol-3-phosphate acyltransferase (C16:1), encoded by WP_045478326.1.
- 1-hexadec-9-enoyl-sn-glycerol 3-phosphate + Cis-hexadec-9-enoyl-[acyl-carrier protein] (n-C16:1) -> Acyl carrier protein + 1,2-dihexadec-9-enoyl-sn-glycerol 3-phosphate in the cytosol. 1-hexadec-7-enoyl-sn-glycerol 3-phosphate O-acyltransferase (n-C16:1) (EC 2.3.1.51), encoded by WP_045479158.1.
- CTP + H+ + 1,2-dihexadec-9-enoyl-sn-glycerol 3-phosphate -> CDP-1,2-dihexadec-9-enoylglycerol + Diphosphate in the cytosol. CDP-diacylglycerol synthetase (n-C16:1) (EC 2.7.7.41), encoded by WP_045471372.1 or WP_045474684.1.
- CDP-1,2-dihexadec-9-enoylglycerol + Glycerol 3-phosphate -> CMP + H+ + Phosphatidylglycerophosphate (dihexadec-9-enoyl, n-C16:1) in the cytosol. Phosphatidylglycerol synthase (n-C16:1) (EC 2.7.8.5), encoded by WP_045472585.1.
- CDP-1,2-dihexadec-9-enoylglycerol + L-Serine -> CMP + H+ + Phosphatidylserine (dihexadec-9-enoyl, n-C16:1) in the cytosol. Phosphatidylserine syntase (n-C16:1) (EC 2.7.8.8), encoded by WP_045475698.1.
- H+ + Phosphatidylserine (dihexadec-9-enoyl, n-C16:1) -> CO2 + Phosphatidylethanolamine (dihexadec-9enoyl, n-C16:1) in the cytosol. Phosphatidylserine decarboxylase (n-C16:1) (EC 4.1.1.65), encoded by WP_045473436.1.
- H2O + Hexadecanoyl-phosphate (n-C16:1) -> 2 H+ + Hexadecenoate (n-C16:1) + Phosphate in the cytosol. Acylphosphatase (C16:1), encoded by WP_045471763.1.
- 2-Acyl-sn-glycero-3-phosphoethanolamine (n-C16:1) + ATP + Hexadecenoate (n-C16:1) -> AMP + Phosphatidylethanolamine (dihexadec-9enoyl, n-C16:1) + Diphosphate in the cytosol. 2-acyl-glycerophospho-ethanolamine acyltransferase (n-C16:1), encoded by WP_045475340.1 or WP_045476311.1.
- 2-Acyl-sn-glycero-3-phosphoglycerol (n-C16:1) + ATP + Hexadecenoate (n-C16:1) -> AMP + Phosphatidylglycerol (dihexadec-9-enoyl, n-C16:1) + Diphosphate in the cytosol. 2-acyl-glycerophospho-glycerol acyltransferase (n-C16:1), encoded by WP_045475340.1 or WP_045476311.1.
- H+ + Octadecanoyl-ACP (n-C18:0ACP) + Phosphate -> Acyl carrier protein + Octadecanoyl-phosphate (n-C18:0) in the cytosol. Acyl-(acyl carrier protein):phosphate acyltransferase (C18:0), encoded by WP_045477606.1 and WP_083942653.1.
- Glycerol 3-phosphate + Octadecanoyl-phosphate (n-C18:0) -> 1-octadecanoyl-sn-glycerol 3-phosphate + H+ + Phosphate in the cytosol. Acyl-phosphate:glycerol-3-phosphate acyltransferase (C18:0), encoded by WP_045478326.1.
- 1-octadecanoyl-sn-glycerol 3-phosphate + Octadecanoyl-ACP (n-C18:0ACP) -> Acyl carrier protein + 1,2-dioctadecanoyl-sn-glycerol 3-phosphate in the cytosol. 1-octadecanoyl-sn-glycerol 3-phosphate O-acyltransferase (n-C18:0) (EC 2.3.1.51), encoded by WP_045479158.1.
- CTP + H+ + 1,2-dioctadecanoyl-sn-glycerol 3-phosphate -> CDP-1,2-dioctadecanoylglycerol + Diphosphate in the cytosol. CDP-diacylglycerol synthetase (n-C18:0) (EC 2.7.7.41), encoded by WP_045471372.1 or WP_045474684.1.
- CDP-1,2-dioctadecanoylglycerol + Glycerol 3-phosphate -> CMP + H+ + Phosphatidylglycerophosphate (dioctadecanoyl, n-C18:0) in the cytosol. Phosphatidylglycerol synthase (n-C18:0) (EC 2.7.8.5), encoded by WP_045472585.1.
- CDP-1,2-dioctadecanoylglycerol + L-Serine -> CMP + H+ + Phosphatidylserine (dioctadecanoyl, n-C18:0) in the cytosol. Phosphatidylserine syntase (n-C18:0) (EC 2.7.8.8), encoded by WP_045475698.1.
- H+ + Phosphatidylserine (dioctadecanoyl, n-C18:0) -> CO2 + Phosphatidylethanolamine (dioctadecanoyl, n-C18:0) in the cytosol. Phosphatidylserine decarboxylase (n-C18:0) (EC 4.1.1.65), encoded by WP_045473436.1.
- H2O + Octadecanoyl-phosphate (n-C18:0) -> 2 H+ + Octadecanoate (n-C18:0) + Phosphate in the cytosol. Acylphosphatase (C18:0), encoded by WP_045471763.1.
- 2-Acyl-sn-glycero-3-phosphoethanolamine (n-C18:0) + ATP + Octadecanoate (n-C18:0) -> AMP + Phosphatidylethanolamine (dioctadecanoyl, n-C18:0) + Diphosphate in the cytosol. 2-acyl-glycerophospho-ethanolamine acyltransferase (n-C18:0) (EC 2.3.1.40), encoded by WP_045475340.1 or WP_045476311.1.
- 2-Acyl-sn-glycero-3-phosphoglycerol (n-C18:0) + ATP + Octadecanoate (n-C18:0) -> AMP + Phosphatidylglycerol (dioctadecanoyl, n-C18:0) + Diphosphate in the cytosol. 2-acyl-glycerophospho-glycerol acyltransferase (n-C18:0), encoded by WP_045475340.1 or WP_045476311.1.
- H+ + Cis-octadec-11-enoyl-[acyl-carrier protein] (n-C18:1) + Phosphate -> Acyl carrier protein + Octadecanoyl-phosphate (n-C18:1) in the cytosol. Acyl-(acyl carrier protein):phosphate acyltransferase (C18:1), encoded by WP_045477606.1 and WP_083942653.1.
- Glycerol 3-phosphate + Octadecanoyl-phosphate (n-C18:1) -> 1-octadec-11-enoyl-sn-glycerol 3-phosphate + H+ + Phosphate in the cytosol. Acyl-phosphate:glycerol-3-phosphate acyltransferase (C18:1), encoded by WP_045478326.1.
- 1-octadec-11-enoyl-sn-glycerol 3-phosphate + Cis-octadec-11-enoyl-[acyl-carrier protein] (n-C18:1) -> Acyl carrier protein + 1,2-dioctadec-11-enoyl-sn-glycerol 3-phosphate in the cytosol. 1-octadec-7-enoyl-sn-glycerol 3-phosphate O-acyltransferase (n-C18:1) (EC 2.3.1.51), encoded by WP_045479158.1.
- CTP + H+ + 1,2-dioctadec-11-enoyl-sn-glycerol 3-phosphate -> CDP-1,2-dioctadec-11-enoylglycerol + Diphosphate in the cytosol. CDP-diacylglycerol synthetase (n-C18:1) (EC 2.7.7.41), encoded by WP_045471372.1 or WP_045474684.1.
- CDP-1,2-dioctadec-11-enoylglycerol + Glycerol 3-phosphate -> CMP + H+ + Phosphatidylglycerophosphate (dioctadec-11-enoyl, n-C18:1) in the cytosol. Phosphatidylglycerol synthase (n-C18:1) (EC 2.7.8.5), encoded by WP_045472585.1.
- CDP-1,2-dioctadec-11-enoylglycerol + L-Serine -> CMP + H+ + Phosphatidylserine (dioctadec-11-enoyl, n-C18:1) in the cytosol. Phosphatidylserine syntase (n-C18:1) (EC 2.7.8.8), encoded by WP_045475698.1.
- H+ + Phosphatidylserine (dioctadec-11-enoyl, n-C18:1) -> CO2 + Phosphatidylethanolamine (dioctadec-11-enoyl, n-C18:1) in the cytosol. Phosphatidylserine decarboxylase (n-C18:1) (EC 4.1.1.65), encoded by WP_045473436.1.
- H2O + Octadecanoyl-phosphate (n-C18:1) -> 2 H+ + Octadecenoate (n-C18:1) + Phosphate in the cytosol. Acylphosphatase (C18:1), encoded by WP_045471763.1.
- 2-Acyl-sn-glycero-3-phosphoethanolamine (n-C18:1) + ATP + Octadecenoate (n-C18:1) -> AMP + Phosphatidylethanolamine (dioctadec-11-enoyl, n-C18:1) + Diphosphate in the cytosol. 2-acyl-glycerophospho-ethanolamine acyltransferase (n-C18:1), encoded by WP_045475340.1 or WP_045476311.1.
- 2-Acyl-sn-glycero-3-phosphoglycerol (n-C18:1) + ATP + Octadecenoate (n-C18:1) -> AMP + Phosphatidylglycerol (dioctadec-11-enoyl, n-C18:1) + Diphosphate in the cytosol. 2-acyl-glycerophospho-glycerol acyltransferase (n-C18:1), encoded by WP_045475340.1 or WP_045476311.1.
- 1,2-Diacyl-sn-glycerol (didodecanoyl, n-C12:0) + ATP -> ADP + H+ + 1,2-didodecanoyl-sn-glycerol 3-phosphate in the cytosol. Diacylglycerol kinase (n-C12:0), no gene assigned.
- 1,2-Diacyl-sn-glycerol (ditetradecanoyl, n-C14:0) + ATP -> ADP + H+ + 1,2-ditetradecanoyl-sn-glycerol 3-phosphate in the cytosol. Diacylglycerol kinase (n-C14:0), no gene assigned.
- 1,2-Diacyl-sn-glycerol (ditetradec-7-enoyl, n-C14:1) + ATP -> ADP + H+ + 1,2-ditetradec-7-enoyl-sn-glycerol 3-phosphate in the cytosol. Diacylglycerol kinase (n-C14:1), no gene assigned.
- 1,2-Diacyl-sn-glycerol (dihexadecanoyl, n-C16:0) + ATP -> ADP + H+ + 1,2-dihexadecanoyl-sn-glycerol 3-phosphate in the cytosol. Diacylglycerol kinase (n-C16:0) (EC 2.7.1.107), no gene assigned.
- 1,2-Diacyl-sn-glycerol (dihexadec-9-enoyl, n-C16:1) + ATP -> ADP + H+ + 1,2-dihexadec-9-enoyl-sn-glycerol 3-phosphate in the cytosol. Diacylglycerol kinase (n-C16:1), no gene assigned.
- 1,2-Diacyl-sn-glycerol (dioctadecanoyl, n-C18:0) + ATP -> ADP + H+ + 1,2-dioctadecanoyl-sn-glycerol 3-phosphate in the cytosol. Diacylglycerol kinase (n-C18:0), no gene assigned.
- 1,2-Diacyl-sn-glycerol (dioctadec-11-enoyl, n-C18:1) + ATP -> ADP + H+ + 1,2-dioctadec-11-enoyl-sn-glycerol 3-phosphate in the cytosol. Diacylglycerol kinase (n-C18:1), no gene assigned.
- Dihydroxyacetone phosphate + H+ + NADPH -> Glycerol 3-phosphate + NADP+ in the cytosol. Glycerol-3-phosphate dehydrogenase (NADP) (EC 1.1.1.94), encoded by WP_045476055.1.
- 2-Acyl-sn-glycero-3-phosphoethanolamine (n-C12:0) + H2O -> Dodecanoate (n-C12:0) + Sn-Glycero-3-phosphoethanolamine + H+ in the cytosol. Lysophospholipase L2 (2-acylglycerophosphoethanolamine, n-C12:0), no gene assigned.
- Sn-Glycero-3-phosphoethanolamine + H2O -> Ethanolamine + Glycerol 3-phosphate + H+ in the cytosol. Glycerophosphodiester phosphodiesterase (Glycerophosphoethanolamine) (EC 3.1.4.46), no gene assigned.
- 2-Acyl-sn-glycero-3-phosphoethanolamine (n-C18:1) + H2O -> Sn-Glycero-3-phosphoethanolamine + H+ + Octadecenoate (n-C18:1) in the cytosol. Lysophospholipase L2 (2-acylglycerophosphoethanolamine, n-C18:1), no gene assigned.
- 2-Acyl-sn-glycero-3-phosphoglycerol (n-C12:0) + H2O -> Dodecanoate (n-C12:0) + Glycerophosphoglycerol + H+ in the cytosol. Lysophospholipase L2 (2-acylglycerophosphoglycerol, n-C12:0), no gene assigned.
- Glycerophosphoglycerol + H2O -> Glycerol + Glycerol 3-phosphate + H+ in the cytosol. Glycerophosphodiester phosphodiesterase (Glycerophosphoglycerol) (EC 3.1.4.46), no gene assigned.
- 2-Acyl-sn-glycero-3-phosphoglycerol (n-C14:0) + H2O -> Glycerophosphoglycerol + H+ + Tetradecanoate (n-C14:0) in the cytosol. Lysophospholipase L2 (2-acylglycerophosphoglycerol, n-C14:0), no gene assigned.
- 2-Acyl-sn-glycero-3-phosphoglycerol (n-C14:1) + H2O -> Glycerophosphoglycerol + H+ + Tetradecenoate (n-C14:1) in the cytosol. Lysophospholipase L2 (2-acylglycerophosphoglycerol, n-C14:1), no gene assigned.
- 2-Acyl-sn-glycero-3-phosphoglycerol (n-C16:0) + H2O -> Glycerophosphoglycerol + H+ + Hexadecanoate (n-C16:0) in the cytosol. Lysophospholipase L2 (2-acylglycerophosphoglycerol, n-C16:0), no gene assigned.
- 2-Acyl-sn-glycero-3-phosphoglycerol (n-C16:1) + H2O -> Glycerophosphoglycerol + H+ + Hexadecenoate (n-C16:1) in the cytosol. Lysophospholipase L2 (2-acylglycerophosphoglycerol, n-C16:1), no gene assigned.
- 2-Acyl-sn-glycero-3-phosphoglycerol (n-C18:0) + H2O -> Glycerophosphoglycerol + H+ + Octadecanoate (n-C18:0) in the cytosol. Lysophospholipase L2 (2-acylglycerophosphoglycerol, n-C18:0), no gene assigned.
- 2-Acyl-sn-glycero-3-phosphoglycerol (n-C18:1) + H2O -> Glycerophosphoglycerol + H+ + Octadecenoate (n-C18:1) in the cytosol. Lysophospholipase L2 (2-acylglycerophosphoglycerol, n-C18:1), no gene assigned.
- H2O + 1,2-didodecanoyl-sn-glycerol 3-phosphate -> 1,2-Diacyl-sn-glycerol (didodecanoyl, n-C12:0) + Phosphate in the periplasm. Phosphatidate phosphatase (periplasmic, n-C12:0), no gene assigned.
- H2O + 1,2-ditetradecanoyl-sn-glycerol 3-phosphate -> 1,2-Diacyl-sn-glycerol (ditetradecanoyl, n-C14:0) + Phosphate in the periplasm. Phosphatidate phosphatase (periplasmic, n-C14:0), no gene assigned.
- H2O + 1,2-ditetradec-7-enoyl-sn-glycerol 3-phosphate -> 1,2-Diacyl-sn-glycerol (ditetradec-7-enoyl, n-C14:1) + Phosphate in the periplasm. Phosphatidate phosphatase (periplasmic, n-C14:1), no gene assigned.
- H2O + 1,2-dihexadecanoyl-sn-glycerol 3-phosphate -> 1,2-Diacyl-sn-glycerol (dihexadecanoyl, n-C16:0) + Phosphate in the periplasm. Phosphatidate phosphatase (periplasmic, n-C16:0) (EC 3.1.3.4), no gene assigned.
- H2O + 1,2-dihexadec-9-enoyl-sn-glycerol 3-phosphate -> 1,2-Diacyl-sn-glycerol (dihexadec-9-enoyl, n-C16:1) + Phosphate in the periplasm. Phosphatidate phosphatase (periplasmic, n-C16:1), no gene assigned.
- H2O + 1,2-dioctadecanoyl-sn-glycerol 3-phosphate -> 1,2-Diacyl-sn-glycerol (dioctadecanoyl, n-C18:0) + Phosphate in the periplasm. Phosphatidate phosphatase (periplasmic, n-C18:0), no gene assigned.
- H2O + 1,2-dioctadec-11-enoyl-sn-glycerol 3-phosphate -> 1,2-Diacyl-sn-glycerol (dioctadec-11-enoyl, n-C18:1) + Phosphate in the periplasm. Phosphatidate phosphatase (periplasmic, n-C18:1), no gene assigned.
- H2O + Phosphatidylglycerophosphate (didodecanoyl, n-C12:0) -> Phosphatidylglycerol (didodecanoyl, n-C12:0) + Phosphate in the periplasm. Phosphatidylglycerol phosphate phosphatase (periplasm, n-C14:0) (EC 3.1.3.27), no gene assigned.
- H2O + Phosphatidylglycerol (didodecanoyl, n-C12:0) -> 2-Acyl-sn-glycero-3-phosphoglycerol (n-C12:0) + Dodecanoate (n-C12:0) + H+ in the periplasm. Phospholipase A1 (phosphatidylglycerol, n-C12:0) (periplasm), no gene assigned.
- H2O + Phosphatidylglycerophosphate (ditetradecanoyl, n-C14:0) -> Phosphatidylglycerol (ditetradecanoyl, n-C14:0) + Phosphate in the periplasm. Phosphatidylglycerol phosphate phosphatase (periplasm, n-C14:0), no gene assigned.
- H2O + Phosphatidylglycerol (ditetradecanoyl, n-C14:0) -> 2-Acyl-sn-glycero-3-phosphoglycerol (n-C14:0) + H+ + Tetradecanoate (n-C14:0) in the periplasm. Phospholipase A1 (phosphatidylglycerol, n-C14:0) (periplasm), no gene assigned.
- H2O + Phosphatidylglycerophosphate (ditetradec-7-enoyl, n-C14:1) -> Phosphatidylglycerol (ditetradec-7-enoyl, n-C14:1) + Phosphate in the periplasm. Phosphatidylglycerol phosphate phosphatase (periplasm, n-C14:1), no gene assigned.
- H2O + Phosphatidylglycerol (ditetradec-7-enoyl, n-C14:1) -> 2-Acyl-sn-glycero-3-phosphoglycerol (n-C14:1) + H+ + Tetradecenoate (n-C14:1) in the periplasm. Phospholipase A1 (phosphatidylglycerol, n-C14:1) (periplasm), no gene assigned.
- H2O + Phosphatidylglycerophosphate (dihexadecanoyl, n-C16:0) -> Phosphatidylglycerol (dihexadecanoyl, n-C16:0) + Phosphate in the periplasm. Phosphatidylglycerol phosphate phosphatase (periplasm, n-C16:0) (EC 3.1.3.27), no gene assigned.
- H2O + Phosphatidylglycerol (dihexadecanoyl, n-C16:0) -> 2-Acyl-sn-glycero-3-phosphoglycerol (n-C16:0) + H+ + Hexadecanoate (n-C16:0) in the periplasm. Phospholipase A1 (phosphatidylglycerol, n-C16:0) (periplasm), no gene assigned.
- H2O + Phosphatidylglycerophosphate (dihexadec-9-enoyl, n-C16:1) -> Phosphatidylglycerol (dihexadec-9-enoyl, n-C16:1) + Phosphate in the periplasm. Phosphatidylglycerol phosphate phosphatase (periplasm, n-C16:1) (EC 3.1.3.27), no gene assigned.
- H2O + Phosphatidylglycerol (dihexadec-9-enoyl, n-C16:1) -> 2-Acyl-sn-glycero-3-phosphoglycerol (n-C16:1) + H+ + Hexadecenoate (n-C16:1) in the periplasm. Phospholipase A1 (phosphatidylglycerol, n-C16:1) (periplasm), no gene assigned.
- H2O + Phosphatidylglycerophosphate (dioctadecanoyl, n-C18:0) -> Phosphatidylglycerol (dioctadecanoyl, n-C18:0) + Phosphate in the periplasm. Phosphatidylglycerol phosphate phosphatase (periplasm, n-C18:0) (EC 3.1.3.27), no gene assigned.
- H2O + Phosphatidylglycerol (dioctadecanoyl, n-C18:0) -> 2-Acyl-sn-glycero-3-phosphoglycerol (n-C18:0) + H+ + Octadecanoate (n-C18:0) in the periplasm. Phospholipase A1 (phosphatidylglycerol, n-C18:0) (periplasm), no gene assigned.
- H2O + Phosphatidylglycerophosphate (dioctadec-11-enoyl, n-C18:1) -> Phosphatidylglycerol (dioctadec-11-enoyl, n-C18:1) + Phosphate in the periplasm. Phosphatidylglycerol phosphate phosphatase (periplasm, n-C18:1) (EC 3.1.3.27), no gene assigned.
- H2O + Phosphatidylglycerol (dioctadec-11-enoyl, n-C18:1) -> 2-Acyl-sn-glycero-3-phosphoglycerol (n-C18:1) + H+ + Octadecenoate (n-C18:1) in the periplasm. Phospholipase A1 (phosphatidylglycerol, n-C18:1) (periplasm), no gene assigned.
- H2O + Phosphatidylethanolamine (didodecanoyl, n-C12:0) -> 2-Acyl-sn-glycero-3-phosphoethanolamine (n-C12:0) + Dodecanoate (n-C12:0) + H+ in the periplasm. Phospholipase A1 (phosphatidylethanolamine, n-C12:0) (periplasm), no gene assigned.
- H2O + Phosphatidylethanolamine (ditetradecanoyl, n-C14:0) -> 2-Acyl-sn-glycero-3-phosphoethanolamine (n-C14:0) + H+ + Tetradecanoate (n-C14:0) in the periplasm. Phospholipase A1 (phosphatidylethanolamine, n-C14:0) (periplasm), no gene assigned.
- H2O + Phosphatidylethanolamine (ditetradec-7-enoyl, n-C14:1) -> 2-Acyl-sn-glycero-3-phosphoethanolamine (n-C14:1) + H+ + Tetradecenoate (n-C14:1) in the periplasm. Phospholipase A1 (phosphatidylethanolamine, n-C14:1) (periplasm), no gene assigned.
- H2O + Phosphatidylethanolamine (dihexadec-9enoyl, n-C16:1) -> 2-Acyl-sn-glycero-3-phosphoethanolamine (n-C16:1) + H+ + Hexadecenoate (n-C16:1) in the periplasm. Phospholipase A1 (phosphatidylethanolamine, n-C16:1) (periplasm), no gene assigned.
- H2O + Phosphatidylethanolamine (dioctadec-11-enoyl, n-C18:1) -> 2-Acyl-sn-glycero-3-phosphoethanolamine (n-C18:1) + H+ + Octadecenoate (n-C18:1) in the periplasm. Phospholipase A1 (phosphatidylethanolamine, n-C18:1) (periplasm), no gene assigned.
- H2O + Phosphatidylethanolamine (dihexadecanoyl, n-C16:0) -> 1-Acyl-sn-glycero-3-phosphoethanolamine (n-C16:0) + H+ + Hexadecanoate (n-C16:0) in the periplasm. Phospholipase A2 (phosphatidylethanolamine, n-C16:0) (periplasm), no gene assigned.
- 1-Acyl-sn-glycero-3-phosphoethanolamine (n-C16:0) + H2O -> Sn-Glycero-3-phosphoethanolamine + H+ + Hexadecanoate (n-C16:0) in the periplasm. Lysophospholipase L1 (2-acylglycerophosphoethanolamine, n-C16:0) (periplasm), no gene assigned.
- H2O + Phosphatidylethanolamine (dioctadecanoyl, n-C18:0) -> 1-Acyl-sn-glycero-3-phosphoethanolamine (n-C18:0) + H+ + Octadecanoate (n-C18:0) in the periplasm. Phospholipase A2 (phosphatidylethanolamine, n-C18:0) (periplasm), no gene assigned.
- 1-Acyl-sn-glycero-3-phosphoethanolamine (n-C18:0) + H2O -> Sn-Glycero-3-phosphoethanolamine + H+ + Octadecanoate (n-C18:0) in the periplasm. Lysophospholipase L1 (2-acylglycerophosphoethanolamine, n-C18:0) (periplasm), no gene assigned.